Tryptophan metabolism in Diplocloster agilis
Subsystem of 2850323.3 (emmamglass/ProbioticsAndWomensHealth), a genome-scale metabolic model of Diplocloster agilis. It holds 9 reactions and 10 genes.
The model file names no subsystems; reactions are grouped by the subsystem or pathway that their identifiers have in BiGG, VMH, KEGG or MetaCyc, so a group may be only a fragment of its pathway.
Gene identifiers with a prefix, such as lagg:B0E33_10030, appear to be sequence matches in KEGG and can belong to other species.

reaction | equation | compartment | EC | gene rule | PMID
Indole Acetamide Hydrolase | Indole-3-acetamide + H2O => Indoleacetate + NH3 | cytosol | 3.5.1.4 | lagg:B0E33_10030 or fbt:D770_25305 or vei:Veis_0353 | -
3-Indoleacetonitrile aminohydrolase | 3-Indoleacetonitrile + 2 H2O <=> NH3 + Indoleacetate | cytosol | 3.5.5.1 | lrs:PX52LOC_04805 | -
Hydorogen-peroxide:hydrogen-peroxide oxidoreductase | 2 3-Hydroxyanthranilate + 4 O2 => 2 O2- + Cinnavalininate + 2 H2O2 + 2 H+ | cytosol | 1.11.1.21, 1.11.1.6 | rsa:RSal33209_0845 | -
Arylformamidase | N-Formylkynurenine + H2O <=> L-Kynurenine + Formate + H+ | cytosol | 3.5.1.9 | cmiu:B1H56_09825 or ppsc:EHS13_34925 | -
Aryl-formylamine amidohydrolase | 5-Hydroxy-N-formylkynurenine + H2O <=> 5-Hydroxykynurenine + Formate + H+ | cytosol | 3.5.1.9 | cmiu:B1H56_09825 or ppsc:EHS13_34925 | -
N-Formylanthranilate amidohydrolase | Formylanthranilate + H2O <=> Formate + H+ + Anthranilate | cytosol | 3.5.1.9 | cmiu:B1H56_09825 or ppsc:EHS13_34925 | -
Acetyl-CoA:aralkylamine N-acetyltransferase | Serotonin + Acetyl-CoA => N-Acetylserotonin + CoA + H+ | cytosol | 2.3.1.87 | mpy:Mpsy_1118 | -
2-Amino-3-carboxymuconate semialdehyde carboxy-lyase | 2-Amino-3-carboxymuconate semialdehyde + H+ => 2-Aminomuconate semialdehyde + CO2 | cytosol | 4.1.1.45 | stri:C7M71_029190 | -
2-Aminomuconate Aminohydrolase | o-Aminomuconate + H2O => 4-Oxalocrotonate + NH3 | cytosol | 3.5.99.5 | sufl:FIL70_14010 | -